Tetrahydrofolate interconversion in Marinomonas ushuaiensis DSM 15871

Class: One-carbon metabolism. Proteins placed by automatic annotation (unreviewed entries).

Member: glycine hydroxymethyltransferase (EC 2.1.2.1). Genes: glyA (MUS1_09005, X7E043)
  (6R)-5,10-methylene-5,6,7,8-tetrahydrofolate + glycine + H2O = (6S)-5,6,7,8-tetrahydrofolate + L-serine [RHEA:15481]
Member: methylenetetrahydrofolate dehydrogenase (NADP(+)) (EC 1.5.1.5); methenyltetrahydrofolate cyclohydrolase (EC 3.5.4.9). Genes: folD (MUS1_03665, X7E2H2)
  (6R)-5,10-methylene-5,6,7,8-tetrahydrofolate + NADP(+) = (6R)-5,10-methenyltetrahydrofolate + NADPH [RHEA:22812]
  (6R)-5,10-methenyltetrahydrofolate + H2O = (6R)-10-formyltetrahydrofolate + H(+) [RHEA:23700]
Other members. Genes: MUS1_15570 (X7E5A0)
